EMBL GEMs Altererythrobacter ishigakiensis NBRC 107699: Tyrosine, Tryptophan, and Phenylalanine Metabolism
Organism: Altererythrobacter ishigakiensis NBRC 107699
20 reactions and 21 genes.
The model file names no subsystems; reactions are grouped by the subsystem or pathway that their identifiers have in BiGG, VMH, KEGG or MetaCyc, so a group may be only a fragment of its pathway.

- D-Erythrose 4-phosphate + H2O + Phosphoenolpyruvate → 2-Dehydro-3-deoxy-D-arabino-heptonate 7-phosphate + Phosphate in the cytosol. 3-deoxy-D-arabino-heptulosonate 7-phosphate synthetase (EC 2.5.1.54), encoded by WP_067602637.1.
- 2-Dehydro-3-deoxy-D-arabino-heptonate 7-phosphate → 3-Dehydroquinate + Phosphate in the cytosol. 3-dehydroquinate synthase (EC 4.2.3.4), encoded by WP_067600232.1 or WP_067600235.1.
- 3-Dehydroquinate → 3-Dehydroshikimate + H2O in the cytosol. 3-dehydroquinate dehydratase, irreversible (EC 4.2.1.10), encoded by WP_067600661.1 or WP_067602843.1.
- 3-Dehydroshikimate + H+ + NADPH ⇌ NADP+ + Shikimate in the cytosol. Shikimate dehydrogenase (EC 1.1.1.282), encoded by WP_067596846.1.
- ATP + Shikimate → ADP + H+ + Shikimate 5-phosphate in the cytosol. Shikimate kinase (EC 2.7.1.71), encoded by WP_067600232.1.
- Phosphoenolpyruvate + Shikimate 5-phosphate ⇌ 5-O-(1-Carboxyvinyl)-3-phosphoshikimate + Phosphate in the cytosol. 3-phosphoshikimate 1-carboxyvinyltransferase (EC 2.5.1.19), encoded by WP_067599167.1.
- 5-O-(1-Carboxyvinyl)-3-phosphoshikimate → Chorismate + Phosphate in the cytosol. Chorismate synthase (EC 4.2.3.5), encoded by WP_067602013.1.
- Chorismate + L-Glutamine → Anthranilate + L-Glutamate + H+ + Pyruvate in the cytosol. Anthranilate synthase (EC 4.1.3.27), encoded by WP_083984740.1 or (WP_067599558.1 and WP_083984740.1).
- Anthranilate + 5-Phospho-alpha-D-ribose 1-diphosphate → Diphosphate + N-(5-Phospho-D-ribosyl)anthranilate in the cytosol. Anthranilate phosphoribosyltransferase (EC 2.4.2.18), encoded by WP_067599556.1.
- N-(5-Phospho-D-ribosyl)anthranilate → 1-(2-Carboxyphenylamino)-1-deoxy-D-ribulose 5-phosphate in the cytosol. Phosphoribosylanthranilate isomerase (irreversible) (EC 5.3.1.24), encoded by WP_067599123.1.
- 1-(2-Carboxyphenylamino)-1-deoxy-D-ribulose 5-phosphate + H+ → C'-(3-Indolyl)-glycerol 3-phosphate + CO2 + H2O in the cytosol. Indole-3-glycerol-phosphate synthase (EC 4.1.1.48), encoded by WP_067599554.1.
- C'-(3-Indolyl)-glycerol 3-phosphate + L-Serine → Glyceraldehyde 3-phosphate + H2O + L-Tryptophan in the cytosol. Tryptophan synthase (indoleglycerol phosphate) (EC 4.2.1.20), encoded by WP_067599114.1 and WP_067599117.1.
- C'-(3-Indolyl)-glycerol 3-phosphate → Glyceraldehyde 3-phosphate + Indole in the cytosol. Tryptophan synthase (indoleglycerol phosphate) (EC 4.2.1.20), encoded by WP_067599114.1.
- Indole + L-Serine → H2O + L-Tryptophan in the cytosol. Tryptophan synthase (indole) (EC 4.2.1.20), encoded by WP_067599117.1.
- 2-Oxoglutarate + L-Phenylalanine ⇌ L-Glutamate + Phenylpyruvate in the cytosol. Phenylalanine transaminase (EC 2.6.1.9), encoded by WP_067601711.1 or WP_067602548.1.
- 2-Oxoglutarate + L-Tyrosine ⇌ 3-(4-Hydroxyphenyl)pyruvate + L-Glutamate in the cytosol. Tyrosine transaminase (EC 2.6.1.1, 2.6.1.5, 2.6.1.57), encoded by WP_067601711.1 or WP_067602548.1.
- Chorismate → Prephenate in the cytosol. Chorismate mutase (EC 5.4.99.5), encoded by WP_067600630.1.
- NAD+ + Prephenate → 3-(4-Hydroxyphenyl)pyruvate + CO2 + NADH in the cytosol. Prephenate dehydrogenase (EC 1.3.1.12), encoded by WP_067599167.1 or WP_067600630.1 or WP_067601714.1.
- H+ + Prephenate → CO2 + H2O + Phenylpyruvate in the cytosol. Prephenate dehydratase (EC 4.2.1.91), encoded by WP_067601936.1.
- H+ + Indolepyruvate ⇌ CO2 + Indole 3 acetaldehyde in the cytosol. Indole 3 pyruvate decarboxylase (EC 4.1.1.74), encoded by WP_067598183.1.

Genes: WP_067599556.1, WP_083984740.1, WP_067599558.1, WP_067600630.1, WP_067602013.1, WP_067602637.1, WP_067600232.1, WP_067600235.1, WP_067600661.1, WP_067602843.1, WP_067599554.1, WP_067598183.1, WP_067601711.1, WP_067602548.1, WP_067599167.1, WP_067601714.1, WP_067601936.1, WP_067599123.1, WP_067596846.1, WP_067599114.1, WP_067599117.1